Organism: Brassica napus
Source: MapMan bin assignment (PLAZA 5.0)

Genes assigned to this bin (35):
A03p33880, A01p37940, A08p19900, A09p06090, A03p58630, C07p01020, C01p41570, A01p32440, C01p48160, A04p13240, C01p41620, A07p00570, C01p28370, C03p41220, A01p22800, C09p06700, C08p11100, C02p59360, A05p25970, C07p42130, C07p56570, C03p52690, A02p39600, A06p36380, A03p18400,
C03p21310, C05p40330, A03p18260, A05p25980, A03p58580, C05p40340, A01p08990, A01p32460, A03p42940, C01p10530

MapMan bin: RNA biosynthesis > transcriptional regulation > transcription factor (TCX/CPP)
Identifier: 15.5.9
Parent bin: RNA biosynthesis > transcriptional regulation
